Organism: Zea mays CML277
Source: MaizeGDB_E2P2_CML277 E2P2 pathway table (computationally predicted pathway/genome database)

Reaction steps:
1. α-linolenate + NADPH + dioxygen + H+ => (9Z,12Z)-15,16-epoxyoctadeca-9,12-dienoate + NADP+ + H2O (EC 1.14.13)
   no enzyme is linked to this step in the database
2. (9Z,12Z)-15,16-epoxyoctadeca-9,12-dienoate + H2O => (9Z,12Z)-15,16-dihydroxyoctadeca-9,12-dienoate (EC 3.3.2.10)
   no enzyme is linked to this step in the database
3. α-linolenate + dioxygen + NADPH + H+ => (12Z,15Z)-9,10-epoxyoctadeca-12,15-dienoate + NADP+ + H2O (EC 1.14.13)
   no enzyme is linked to this step in the database
4. (12Z,15Z)-9,10-epoxyoctadeca-12,15-dienoate + H2O => (12Z,15Z)-9,10-dihydroxyoctadeca-12,15-dienoate (EC 3.3.2.10)
   no enzyme is linked to this step in the database
5. α-linolenate + dioxygen + NADPH + H+ => (9Z,15Z)-12,13-epoxy-octadeca-9,15-dienoate + NADP+ + H2O (EC 1.14.13)
   no enzyme is linked to this step in the database
6. (9Z,15Z)-12,13-epoxy-octadeca-9,15-dienoate + H2O => (9Z,15Z)-12,13-dihydroxyoctadeca-9,15-dienoate (EC 3.3.2.10)
   no enzyme is linked to this step in the database
7. a [glycerolipid]-linoleate + 2 ferrocytochrome b5 + dioxygen + 2 H+ => a [glycerolipid]-vernolate + 2 ferricytochrome b5 + H2O (EC 1.14.18)
   no enzyme is linked to this step in the database
8. vernolate + NADPH + dioxygen + H+ => 9,10-12,13-diepoxyoctadecanoate + NADP+ + H2O (EC 1.14.13)
   no enzyme is linked to this step in the database
9. vernolate + H2O => (9Z)-12,13-dihydroxyoctadeca-9-enoate (EC 3.3.2.10)
   enzyme: soluble epoxide hydrolase, encoded by Zm00024ab033580, Zm00024ab033590, Zm00024ab045230, Zm00024ab064460, Zm00024ab085100, Zm00024ab129730, Zm00024ab161230, Zm00024ab161710, Zm00024ab214700, Zm00024ab224340, Zm00024ab289730, Zm00024ab405440, Zm00024ab418120
10. (9Z)-12,13-dihydroxyoctadeca-9-enoate + dioxygen + NADPH + H+ => (9Z)-12,13,17-trihydroxyoctadeca-9-enoate + NADP+ + H2O (EC 1.14.13)
   no enzyme is linked to this step in the database
11. oleate + NADPH + dioxygen + H+ => 9,10-epoxystearate + NADP+ + H2O (EC 1.14.13)
   no enzyme is linked to this step in the database

Genes (13): Zm00024ab033580, Zm00024ab033590, Zm00024ab045230, Zm00024ab064460, Zm00024ab085100, Zm00024ab129730, Zm00024ab161230, Zm00024ab161710, Zm00024ab214700, Zm00024ab224340, Zm00024ab289730, Zm00024ab405440, Zm00024ab418120

Pathway name: poly-hydroxy fatty acids biosynthesis

Identifier: PWY-6710
Synonyms: free fatty acid epoxidation via a P450
Pathway class: Hydroxylated Fatty Acid Biosynthesis
Linked pathways: 9,10-epoxystearate -> cutin biosynthesis
Evidence in the reference record: experimental
References: PMID 19120447

Summary (from the reference record of this pathway):
An Arabidopsis cytochrome P450, CYP77A4, was shown to catalyze expoxidation of free fatty acids, the first one of its kind characterized in plants [PMID 19120447]. The epoxides can be further metabolized by epoxide hydrolases and fatty acid hydroxylases to diols and poly-hydroxy fatty acids. Some of the derived metabolites are cutin monomers, i.e. 18-hydroxy-9,10-epoxystearate (see cutin biosynthesis), some others have antifungal properties possibly involved in plant defense, i.e. 12,13,17-trihydroxyoctadeca-9-enoate.
